L-methionine salvage cycle II (plants)

Organism: Citrullus lanatus subsp. vulgaris cv. Charleston Gray
Source: WatermelonCyc enzyme list, placed on PMN pathways by enzyme name (computationally predicted pathway/genome database)

Identifier: PWY-7270
Synonyms: 5'-methylthioadenosine cycle; superpathway of L-methionine recycling (plants); MTA cycle; Yang cycle
Pathway class: L-methionine Salvage
Sub-pathways: S-methyl-5-thio-α-D-ribose 1-phosphate degradation I; S-methyl-5'-thioadenosine degradation I; S-adenosyl-L-methionine biosynthesis
Linked pathways: S-adenosyl-L-methionine -> spermidine biosynthesis I -> spermine biosynthesis; 1-aminocyclopropane-1-carboxylate -> ethylene biosynthesis I (plants)
Evidence in the reference record: experimental
References: PMID 19946895, 20345605

Summary (from the reference record of this pathway):
The biosynthesis of several important metabolites involves the consumption of L-methionine through the utilization of S-adenosyl-L-methionine (SAM), in a reaction that releases S-methyl-5'-thioadenosine (MTA). These metabilites include polyamines (see spermine biosynthesis, spermidine biosynthesis I and aminopropylcadaverine biosynthesis), ethene (see ethylene biosynthesis I (plants)), and bacterial auto-inducers (see autoinducer AI-1 biosynthesis). S-methyl-5'-thioadenosine is a strong inhibitor of polyamine biosynthesis and transmethylation reactions, and its concentration is tightly regulated through the methionine salvage cycle, where MTA is recycled through a series of reactions back to L-methionine. The methionine salvage pathway, also called the Yang cycle, is present with some variations in all types of organisms [PMID 19946895] (Escherichia coli is a notorious exception). It has been partially characterized from a number of organisms, including bacteria [PMID 8227039, 7852397, 8694776, 9880484, 11371200], plants, yeast [PMID 3906034], protozoal parasites [PMID 8585735, 11443076] and rat [PMID 7007366, 7068632, 7852397]. The pathway was best studied in the Gram-negative bacterium Klebsiella pneumoniae. While most of the pathway is conserved among all organisms, several variants exist that differ in the initial steps of the pathway, between S-methyl-5'-thioadenosine (MTA) and 5-methylthioribulose 1-phosphate (MTRP). These variants, describing bacteria and plants, higher eukaryotes, and protozoa, are described by several pathways under S-methyl-5'-thioadenosine Degradation. This metabolic differences in the early steps of the methionine salvage pathway are being exploited for developing new drugs targeted against pathogenic microorganisms [PMID 2854458, 2153115, 1929327]. Several variants of the methionine salvage cycle are available in MetaCyc. The pathway shown here operates in plants and includes a reaction leading to ethene biosynthesis. About This Pathway The pathway shown here depicts the formation of MTA by the production of ethene, although MTA is also formed during the biosynthesis of other compounds, such polyamines (as described in L-methionine salvage cycle I (bacteria and plants)) and phytosiderophores (as described in 2'-deoxymugineic acid phytosiderophore biosynthesis). The pathway was discovered in plants by Baur and Yang while studying ethylene biosynthesis in apple fruit tissue. They noticed that although initial methionine quantities were only sufficient for the production of ethylene for a few hours, ethylene was being produced for months. Since no volatile sulfur was detected, they had concluded that the methionine pool had to be replenished during ethylene production. Indeed, the pathway plays an important role in plants by preventing the depletion of methionine pools during times of ethylene production. When 1-aminocyclopropane-1-carboxylate is siphoned off to produce ethylene, the methylthio group of S-methyl-5'-thioadenosine (MTA) is recycled to methionine via this pathway. Unlike in higher eukaryotes, where the recycling of MTA to methionine starts with phosphorolytic cleavage by EC 2.4.2.28, S-methyl-5′-thioadenosine phosphorylase to yield S-methyl-5-thio-α-D-ribose 1-phosphate, in most bacteria and plants this conversion is achieved by the action of two enzymes - EC 3.2.2.16, methylthioadenosine nucleosidase and EC 2.7.1.100, S-methyl-5-thioribose kinase, via the intermediate S-methyl-5-thio-D-ribose [PMID 8694776, 10574451] (see S-methyl-5'-thioadenosine degradation I). Once S-methyl-5-thio-α-D-ribose 1-phosphate is formed, it is recycled back to L-methionine in 6 steps, comprising an isomerase, a dehydratase, an enolase, a phosphatase, an oxygenase, and a transaminase. The last enzyme, a glutamine-dependent transaminase, produces the byproduct 2-oxoglutaramate, which is believed to be toxic. Thus an additional enzyme, an ω-amidase that converts the latter to 2-oxoglutarate, is also considered a part of the pathway [PMID 24837359]. A note about EC 1.13.11.54, acireductone dioxygenase [iron(II)-requiring] The reaction catalyzed by EC 1.13.11.54, acireductone dioxygenase [iron(II)-requiring], can occur non-enzymatically in the presence of air. It is yet unknown whether the non-enzymatic reaction occurs in vivo [PMID 7852397]. If the enzyme that usually catalyzes this reaction binds a Ni2+ instead of Fe2+, it catalyzes a different reaction (EC 1.13.11.53, acireductone dioxygenase (Ni2+-requiring)), forming a shunt of the methionine salvage pathway (see 3-methylthiopropanoate biosynthesis) [PMID 7852397, 9880484, 11371200]. While the purpose of this shunt is yet unknown, it has been suggested that it may provide a mechanism for regulating L-methionine levels in vivo [PMID 11371200].

Steps:
[S-adenosyl-L-methionine biosynthesis]
1. ATP + L-methionine + H2O => S-adenosyl-L-methionine + phosphate + diphosphate (EC 2.5.1.6; S-ADENMETSYN-RXN)
   enzyme: methionine adenosyltransferase, encoded by CLCG04G009340, CLCG04G009360, CLCG09G004630, CLCG10G011810
2. S-adenosyl-L-methionine => H+ + S-methyl-5'-thioadenosine + 1-aminocyclopropane-1-carboxylate (EC 4.4.1.14; 4.4.1.14-RXN)
   enzyme: 1-aminocyclopropane-1-carboxylate synthase, encoded by CLCG03G015830, CLCG07G007900, CLCG01G017870, CLCG08G016770, CLCG01G003470, CLCG05G007530, CLCG10G008330, CLCG06G003420
[S-methyl-5'-thioadenosine degradation I]
3. S-methyl-5'-thioadenosine + H2O => 5-(methylsulfanyl)-D-ribose + adenine (EC 3.2.2.9, 3.2.2.16; METHYLTHIOADENOSINE-NUCLEOSIDASE-RXN)
   no enzyme is linked to this step in the database
4. ATP + 5-(methylsulfanyl)-D-ribose => H+ + ADP + S-methyl-5-thio-α-D-ribose 1-phosphate (EC 2.7.1.100; 5-METHYLTHIORIBOSE-KINASE-RXN)
   enzyme: MTR kinase, encoded by CLCG05G010320
[S-methyl-5-thio-α-D-ribose 1-phosphate degradation I]
5. S-methyl-5-thio-α-D-ribose 1-phosphate => 5-(methylsulfanyl)-ribulose 1-phosphate (EC 5.3.1.23; 5.3.1.23-RXN)
   enzyme: 5-methylthioribose-1-phosphate isomerase, encoded by CLCG03G014970, CLCG09G007140
6. 5-(methylsulfanyl)-ribulose 1-phosphate => 5-(methylsulfanyl)-2,3-dioxopentyl 1-phosphate + H2O (EC 4.2.1.109; R145-RXN)
   enzyme: methylthioribulose-1-phosphate dehydratase, encoded by CLCG11G018020, CLCG05G009310
7. 5-(methylsulfanyl)-2,3-dioxopentyl 1-phosphate => H+ + 2-hydroxy-5-(methylsulfanyl)-3-oxopent-1-enyl 1-phosphate (EC 5.3.2.5; R82-RXN)
   no enzyme is linked to this step in the database
8. 2-hydroxy-5-(methylsulfanyl)-3-oxopent-1-enyl 1-phosphate + H2O => 1,2-dihydroxy-5-(methylsulfanyl)pent-1-en-3-one + phosphate (EC 3.1.3.87; R83-RXN)
   no enzyme is linked to this step in the database
9. 1,2-dihydroxy-5-(methylsulfanyl)pent-1-en-3-one + dioxygen => H+ + 4-(methylsulfanyl)-2-oxobutanoate + formate (EC 1.13.11.54; R147-RXN)
   enzyme: 1,2-dihydroxy-5-(methylthio)pent-1-en-3-one:oxygen oxidoreductase (formate-forming), encoded by CLCG06G006500, CLCG05G004880
10. 2-oxoglutaramate + L-methionine <=> L-glutamine + 4-(methylsulfanyl)-2-oxobutanoate (EC 2.6.1; RXN-15650)
   enzyme: 2-oxo-4-methylthiobutanoate-glutamine aminotransferase, encoded by CLCG11G015610, CLCG09G005300
11. 2-oxoglutaramate + H2O => 2-oxoglutarate + ammonium (EC 3.5.1.3, 3.5.1.111; RXN-13072)
   enzyme: 2-oxoglutaramate amidase, encoded by CLCG05G015620

Genes (22): CLCG04G009340, CLCG04G009360, CLCG09G004630, CLCG10G011810, CLCG03G015830, CLCG07G007900, CLCG01G017870, CLCG08G016770, CLCG01G003470, CLCG05G007530, CLCG10G008330, CLCG06G003420, CLCG05G010320, CLCG03G014970, CLCG09G007140, CLCG11G018020, CLCG05G009310, CLCG06G006500, CLCG05G004880, CLCG11G015610, CLCG09G005300, CLCG05G015620
